Organism: Terrisporobacter othiniensis. Proteins placed by automatic annotation (unreviewed entries).

Other members. Genes: efp (QX51_04970, A0A0B3VZ49)

Pathway: polypeptide chain elongation (protein biosynthesis) in Terrisporobacter othiniensis.
